Organism: Litoreibacter albidus. Proteins placed by automatic annotation (unreviewed entries).

Sub-pathway: lipid IV(A) from (3R)-3-hydroxytetradecanoyl-[acyl-carrier-protein] and UDP-N-acetyl-alpha-D-glucosamine
Step 1 of 6: acyl-[acyl-carrier-protein]--UDP-N-acetylglucosamine O-acyltransferase (EC 2.3.1.129). Genes: lpxA (SAMN04488001_1150, A0A1H2THD9)
  a (3R)-hydroxyacyl-[ACP] + UDP-N-acetyl-alpha-D-glucosamine = a UDP-3-O-[(3R)-3-hydroxyacyl]-N-acetyl-alpha-D-glucosamine + holo-[ACP] [RHEA:67812]
Step 2 of 6: UDP-3-O-acyl-N-acetylglucosamine deacetylase (EC 3.5.1.108). Genes: lpxC (SAMN04488001_3081, A0A1H3B7A3)
  a UDP-3-O-[(3R)-3-hydroxyacyl]-N-acetyl-alpha-D-glucosamine + H2O = a UDP-3-O-[(3R)-3-hydroxyacyl]-alpha-D-glucosamine + acetate [RHEA:67816]
Step 6 of 6: tetraacyldisaccharide 4'-kinase (EC 2.7.1.130). Genes: lpxK (SAMN04488001_3309, A0A1H3C2V5)
  a lipid A disaccharide + ATP = a lipid IVA + ADP + H(+) [RHEA:67840]

Pathway: lipid IV(A) biosynthesis (glycolipid biosynthesis) in Litoreibacter albidus.
